(R)-mevalonate degradation in Sediminivirga luteola

Class: Metabolic intermediate metabolism. Proteins placed by automatic annotation (unreviewed entries).

Sub-pathway: (S)-3-hydroxy-3-methylglutaryl-CoA from (R)-mevalonate
Step 1 of 1: hydroxymethylglutaryl-CoA reductase (EC 1.1.1.88). Genes: GCM10011333_29660 (A0A8J2XLS8)
  (R)-mevalonate + 2 NAD(+) + CoA = (3S)-3-hydroxy-3-methylglutaryl-CoA + 2 NADH + 2 H(+) [RHEA:14833]
